Q5JKL6
Organism: Oryza sativa Japonica Group

Receptors in cell-cell communication lists:
1. MSBP1 (Membrane steroid-binding protein 1): listed by PlantPhoneDB; from orthologs